A KEGG organism pathway
Organism: Palleronia sp. LCG004 (Prokaryotes > Bacteria > Alphaproteobacteria > Palleronia)
The steps and any description are KEGG's general ones. This genome's genes are matched to them by orthology.

## Reaction sequence 1
1) Uracil <=> 5,6-Dihydrouracil. 5,6-Dihydrouracil + NAD+ <=> Uracil + NADH + H+ (R00977, EC 1.3.1.1). Catalysed by dihydropyrimidine dehydrogenase (NAD+) subunit PreT: RVY76_11970; dihydropyrimidine dehydrogenase (NAD+) subunit PreA: preA (RVY76_11960).
2) 5,6-Dihydrouracil <=> 3-Ureidopropionate. 5,6-Dihydrouracil + H2O <=> 3-Ureidopropionate (R02269, EC 3.5.2.2). Catalysed by dihydropyrimidinase: hydA (RVY76_11945).
3) 3-Ureidopropionate => beta-Alanine. 3-Ureidopropionate + H2O <=> beta-Alanine + CO2 + Ammonia (R00905, EC 3.5.1.6). Catalysed by beta-ureidopropionase / N-carbamoyl-L-amino-acid hydrolase: RVY76_11950.
4) New starting compound: Thymine <=> (R)-5,6-Dihydrothymine. (R)-5,6-Dihydrothymine + NAD+ <=> Thymine + NADH + H+ (R11026, EC 1.3.1.1). Catalysed by dihydropyrimidine dehydrogenase (NAD+) subunit PreT: RVY76_11970; dihydropyrimidine dehydrogenase (NAD+) subunit PreA: preA.
5) (R)-5,6-Dihydrothymine <=> (R)-3-Ureidoisobutyrate. (R)-5,6-Dihydrothymine + H2O <=> (R)-3-Ureidoisobutyrate (R03055, EC 3.5.2.2). Catalysed by dihydropyrimidinase: hydA.
6) (R)-3-Ureidoisobutyrate => (R)-3-Amino-2-methylpropanoate. (R)-3-Ureidoisobutyrate + H2O <=> (R)-3-Amino-2-methylpropanoate + CO2 + Ammonia (R04666, EC 3.5.1.6). Catalysed by beta-ureidopropionase / N-carbamoyl-L-amino-acid hydrolase: RVY76_11950.

## Reaction sequence 2
1) UDP => dUDP. dUDP + Thioredoxin disulfide + H2O <=> Thioredoxin + UDP (R02018, EC 1.17.4.1). Catalysed by ribonucleoside-diphosphate reductase alpha chain: nrdE (RVY76_00070), RVY76_09255, RVY76_10670; ribonucleoside-diphosphate reductase beta chain: nrdF (RVY76_00065).
2) dUDP <=> dUTP. ATP + dUDP <=> ADP + dUTP (R02331, EC 2.7.4.6). Catalysed by nucleoside-diphosphate kinase: ndk (RVY76_09005).
3) dUTP => dUMP. dUTP + H2O <=> dUMP + Diphosphate (R02100, EC 3.6.1.23). Catalysed by dUTP diphosphatase: dut (RVY76_11380).
4) dUMP => dTMP. dUMP + 5,10-Methylenetetrahydrofolate <=> Dihydrofolate + dTMP (R02101, EC 2.1.1.45). Catalysed by thymidylate synthase: RVY76_10650.
5) dTMP => dTDP. ATP + dTMP <=> ADP + dTDP (R02094, EC 2.7.4.9). Catalysed by dTMP kinase: tmk (RVY76_11165).
6) dTDP <=> dTTP. ATP + dTDP <=> ADP + dTTP (R02093, EC 2.7.4.6). Catalysed by nucleoside-diphosphate kinase: ndk.

## Reaction sequence 3
1) UMP <=> UDP. ATP + UMP <=> ADP + UDP (R00158, EC 2.7.4.22). Catalysed by uridylate kinase: pyrH (RVY76_04260).
2) UDP <=> UTP. ATP + UDP <=> ADP + UTP (R00156, EC 2.7.4.6). Catalysed by nucleoside-diphosphate kinase: ndk.
3) UTP => CTP. ATP + UTP + Ammonia <=> ADP + Orthophosphate + CTP (R00571, EC 6.3.4.2). Catalysed by CTP synthase: RVY76_11520. Alternatively: ATP + UTP + L-Glutamine + H2O <=> ADP + Orthophosphate + CTP + L-Glutamate (R00573, EC 6.3.4.2). Catalysed by CTP synthase: RVY76_11520.
4) CTP <=> CDP. ATP + CDP <=> ADP + CTP (R00570, EC 2.7.4.6). Catalysed by nucleoside-diphosphate kinase: ndk.

## Reaction sequence 4
1) ADP => dADP. dADP + Thioredoxin disulfide + H2O <=> Thioredoxin + ADP (R02017, EC 1.17.4.1). Catalysed by ribonucleoside-diphosphate reductase alpha chain: nrdE, RVY76_09255, RVY76_10670; ribonucleoside-diphosphate reductase beta chain: nrdF.
2) dADP => dATP. ATP + dADP <=> ADP + dATP (R01137, EC 2.7.4.6). Catalysed by nucleoside-diphosphate kinase: ndk.
3) New starting compound: GDP => dGDP. dGDP + Thioredoxin disulfide + H2O <=> GDP + Thioredoxin (R02019, EC 1.17.4.1). Catalysed by ribonucleoside-diphosphate reductase alpha chain: nrdE, RVY76_09255, RVY76_10670; ribonucleoside-diphosphate reductase beta chain: nrdF.
4) dGDP => dGTP. ATP + dGDP <=> ADP + dGTP (R01857, EC 2.7.4.6). Catalysed by nucleoside-diphosphate kinase: ndk.
5) New starting compound: CDP => dCDP. dCDP + Thioredoxin disulfide + H2O <=> Thioredoxin + CDP (R02024, EC 1.17.4.1). Catalysed by ribonucleoside-diphosphate reductase alpha chain: nrdE, RVY76_09255, RVY76_10670; ribonucleoside-diphosphate reductase beta chain: nrdF.
6) dCDP <=> dCTP. ATP + dCDP <=> ADP + dCTP (R02326, EC 2.7.4.6). Catalysed by nucleoside-diphosphate kinase: ndk.
7) New starting compound: UDP => dUDP. Reaction R02018 (nrdE, RVY76_09255, RVY76_10670, nrdF), as in step 1 of reaction sequence 2.
8) dUDP <=> dUTP. Reaction R02331 (ndk), as in step 2 of reaction sequence 2.

## Reaction sequence 5
1) L-Glutamine => Carbamoyl phosphate. 2 ATP + L-Glutamine + HCO3- + H2O <=> 2 ADP + Orthophosphate + L-Glutamate + Carbamoyl phosphate (R00575, EC 6.3.5.5). Catalysed by carbamoyl-phosphate synthase large subunit: carB (RVY76_06495); carbamoyl-phosphate synthase small subunit: carA (RVY76_06940).
2) Carbamoyl phosphate => N-Carbamoyl-L-aspartate. Carbamoyl phosphate + L-Aspartate <=> Orthophosphate + N-Carbamoyl-L-aspartate (R01397, EC 2.1.3.2). Catalysed by aspartate carbamoyltransferase catalytic subunit: RVY76_10540.
3) N-Carbamoyl-L-aspartate <=> (S)-Dihydroorotate. (S)-Dihydroorotate + H2O <=> N-Carbamoyl-L-aspartate (R01993, EC 3.5.2.3). Catalysed by dihydroorotase: pyrC (RVY76_05910), pyrC (RVY76_10550), RVY76_14660.
4) (S)-Dihydroorotate <=> Orotate. (S)-Dihydroorotate + Quinone <=> Orotate + Hydroquinone (R01868, EC 1.3.5.2). Catalysed by dihydroorotate dehydrogenase: RVY76_02100.
5) Orotate + 5-Phospho-alpha-D-ribose 1-diphosphate <=> Orotidine 5'-phosphate. Orotidine 5'-phosphate + Diphosphate <=> Orotate + 5-Phospho-alpha-D-ribose 1-diphosphate (R01870, EC 2.4.2.10). Catalysed by orotate phosphoribosyltransferase: RVY76_05915.
6) Orotidine 5'-phosphate => UMP. Orotidine 5'-phosphate <=> UMP + CO2 (R00965, EC 4.1.1.23). Catalysed by orotidine-5'-phosphate decarboxylase: pyrF (RVY76_10580).

## Further reactions
Uracil => (Z)-3-Ureidoacrylate peracid. Uracil + Reduced FMN + Oxygen <=> (Z)-3-Ureidoacrylate peracid + FMN (R09936, EC 1.14.99.46). Catalysed by pyrimidine oxygenase: rutA (RVY76_16900).
3-Oxopropanoate => 3-Hydroxypropanoate. 3-Hydroxypropanoate + NADP+ <=> 3-Oxopropanoate + NADPH + H+ (R09289, EC 1.1.1.-). Catalysed by 3-hydroxypropanoate dehydrogenase: RVY76_16860.
Uracil => UMP. UMP + Diphosphate <=> Uracil + 5-Phospho-alpha-D-ribose 1-diphosphate (R00966, EC 2.4.2.9). Catalysed by uracil phosphoribosyltransferase: upp (RVY76_02040).
UMP => Uridine. UMP + H2O <=> Uridine + Orthophosphate (R00963, EC 3.1.3.5). Catalysed by 5'/3'-nucleotidase: surE (RVY76_05965); 5'-nucleotidase / UDP-sugar diphosphatase: RVY76_02110.
Uracil <=> Pseudouridine 5'-phosphate. Uracil + D-Ribose 5-phosphate <=> Pseudouridine 5'-phosphate + H2O (R01055, EC 4.2.1.70). Catalysed by pseudouridylate synthase: RVY76_05455.
dUMP => dUDP. ATP + dUMP <=> ADP + dUDP (R02098, EC 2.7.4.9). Catalysed by dTMP kinase: tmk.
dUMP => Deoxyuridine. dUMP + H2O <=> Deoxyuridine + Orthophosphate (R02102, EC 3.1.3.5, 3.1.3.89). Catalysed by 5'/3'-nucleotidase: surE; 5'-nucleotidase: RVY76_12885; 5'-nucleotidase / UDP-sugar diphosphatase: RVY76_02110.
Deoxyuridine <=> Uracil. Deoxyuridine + Orthophosphate <=> Uracil + 2-Deoxy-D-ribose 1-phosphate (R02484, EC 2.4.2.4). Catalysed by thymidine phosphorylase: RVY76_02025.
dTMP => Thymidine. dTMP + H2O <=> Thymidine + Orthophosphate (R01569, EC 3.1.3.5, 3.1.3.89). Catalysed by 5'/3'-nucleotidase: surE; 5'-nucleotidase: RVY76_12885; 5'-nucleotidase / UDP-sugar diphosphatase: RVY76_02110.
Thymidine <=> Thymine + 2-Deoxy-D-ribose 1-phosphate. Thymidine + Orthophosphate <=> Thymine + 2-Deoxy-D-ribose 1-phosphate (R01570, EC 2.4.2.4). Catalysed by thymidine phosphorylase: RVY76_02025.
dTTP => dTMP. dTTP + H2O <=> dTMP + Diphosphate (R11323, EC 3.6.1.9, 3.6.1.-). Catalysed by nucleoside triphosphate diphosphatase: mazG (RVY76_09095); nucleoside triphosphate pyrophosphatase: RVY76_03340.
UTP => UMP. UTP + H2O <=> UMP + Diphosphate (R00662, EC 3.6.1.9, 3.6.1.-). Catalysed by nucleoside triphosphate diphosphatase: mazG; nucleoside triphosphate pyrophosphatase: RVY76_03340.
CTP => CMP. CTP + H2O <=> CMP + Diphosphate (R00515, EC 3.6.1.9, 3.6.1.-). Catalysed by nucleoside triphosphate diphosphatase: mazG; nucleoside triphosphate pyrophosphatase: RVY76_03340.
Cytosine => Uracil. Cytosine + H2O <=> Uracil + Ammonia (R00974, EC 3.5.4.1). Catalysed by cytosine/creatinine deaminase: RVY76_17670; cytosine/creatinine deaminase: RVY76_18110.
CMP => Cytidine. CMP + H2O <=> Cytidine + Orthophosphate (R00511, EC 3.1.3.5). Catalysed by 5'/3'-nucleotidase: surE; 5'-nucleotidase / UDP-sugar diphosphatase: RVY76_02110.
CMP <=> CDP. ATP + CMP <=> ADP + CDP (R00512, EC 2.7.4.25). Catalysed by CMP/dCMP kinase: RVY76_06295.
dCMP => Deoxycytidine. dCMP + H2O <=> Deoxycytidine + Orthophosphate (R01664, EC 3.1.3.5, 3.1.3.89). Catalysed by 5'/3'-nucleotidase: surE; 5'-nucleotidase: RVY76_12885; 5'-nucleotidase / UDP-sugar diphosphatase: RVY76_02110.
dCMP <=> dCDP. ATP + dCMP <=> ADP + dCDP (R01665, EC 2.7.4.25). Catalysed by CMP/dCMP kinase: RVY76_06295.
2'-Deoxy-5-hydroxymethylcytidine-5'-diphosphate => 2'-Deoxy-5-hydroxymethylcytidine-5'-triphosphate. 2'-Deoxy-5-hydroxymethylcytidine-5'-diphosphate + ATP <=> 2'-Deoxy-5-hydroxymethylcytidine-5'-triphosphate + ADP (R00139, EC 2.7.4.6). Catalysed by nucleoside-diphosphate kinase: ndk.
Deoxycytidine => Deoxyuridine. Deoxycytidine + H2O <=> Deoxyuridine + Ammonia (R02485, EC 3.5.4.5). Catalysed by cytidine deaminase: RVY76_02020.
dCTP => dUTP. dCTP + H2O <=> dUTP + Ammonia (R02325, EC 3.5.4.13). Catalysed by dCTP deaminase: RVY76_05040.
Cytidine => Uridine. Cytidine + H2O <=> Uridine + Ammonia (R01878, EC 3.5.4.5). Catalysed by cytidine deaminase: RVY76_02020.
5-Methylcytosine => Thymine. 5-Methylcytosine + H2O <=> Thymine + Ammonia (R01411, EC 3.5.4.1). Catalysed by cytosine/creatinine deaminase: RVY76_17670; cytosine/creatinine deaminase: RVY76_18110.
2',3'-Cyclic UMP => 3'-UMP. 2',3'-Cyclic UMP + H2O <=> 3'-UMP (R03538, EC 3.1.4.16). Catalysed by 2',3'-cyclic-nucleotide 2'-phosphodiesterase / 3'-nucleotidase: RVY76_02995, RVY76_12255; 2',3'-cyclic-nucleotide 2'-phosphodiesterase: RVY76_12250.
3'-UMP => Uridine. 3'-UMP + H2O <=> Uridine + Orthophosphate (R01877, EC 3.1.3.6). Catalysed by 2',3'-cyclic-nucleotide 2'-phosphodiesterase / 3'-nucleotidase: RVY76_02995, RVY76_12255; 5'/3'-nucleotidase: surE.
2',3'-Cyclic CMP => 3'-CMP. 2',3'-Cyclic CMP + H2O <=> 3'-CMP (R03929, EC 3.1.4.16). Catalysed by 2',3'-cyclic-nucleotide 2'-phosphodiesterase / 3'-nucleotidase: RVY76_02995, RVY76_12255; 2',3'-cyclic-nucleotide 2'-phosphodiesterase: RVY76_12250.
3'-CMP => Cytidine. 3'-CMP + H2O <=> Cytidine + Orthophosphate (R02370, EC 3.1.3.6). Catalysed by 2',3'-cyclic-nucleotide 2'-phosphodiesterase / 3'-nucleotidase: RVY76_02995, RVY76_12255; 5'/3'-nucleotidase: surE.

The pathway described above: Pyrimidine metabolism - Palleronia sp. LCG004
KEGG pathway plcg00240
Class: Metabolism > Nucleotide metabolism

## Modules complete in this genome
Pyrimidine degradation, uracil => beta-alanine, thymine => 3-aminoisobutanoate (M00046)
Pyrimidine ribonucleotide biosynthesis, UMP => UDP/UTP,CDP/CTP (M00052)
Deoxyribonucleotide biosynthesis, ADP/GDP/CDP/UDP => dATP/dGTP/dCTP/dUTP (M00053)
Pyrimidine deoxyribonucleotide biosynthesis, UDP => dTTP (M00938)
